Butanoate metabolism in Mycobacterium shigaense
Subsystem of 722731.3 (emmamglass/ProbioticsAndWomensHealth), a genome-scale metabolic model of Mycobacterium shigaense. It holds 8 reactions and 22 genes.
The model file names no subsystems; reactions are grouped by the subsystem or pathway that their identifiers have in BiGG, VMH, KEGG or MetaCyc, so a group may be only a fragment of its pathway.
The model names genes by KEGG entries, such as dwd:DSCW_22040. These are probably homologs, not this organism's own genes.

reaction | equation | compartment | EC | gene rule | PMID
rxn25216_c: RXN-8889 | 4-Hydroxybutanoate + Acetyl-CoA <=> 4-Hydroxybutyryl-CoA + Acetate | cytosol | 2.8.3.- | dwd:DSCW_22040 or dal:Dalk_4382 | -
rxn15439_c: (E)-Glutaconate CoA-transferase | (S)-2-Hydroxyglutarate + Acetyl-CoA <=> 2-Hydroxyglutaryl-CoA + Acetate | cytosol | 2.8.3.12 | thu:AC731_008505 or mshg:MSG_04538 | -
rxn02112_c: (R,R)-Butane-2,3-diol:NAD+ oxidoreductase | BDOH + NAD <=> ACTN + NADH + H+ | cytosol | 1.1.1.4 | mhyd:GTQ55_06805 or dtm:BJL86_2718 or amyy:YIM_25895 or vej:VEJY3_17271 or cwo:Cwoe_0562 | -
rxn01685_c: Acetoin:NAD+ oxidoreductase | ACTN + NAD <=> DTYL + NADH + H+ | cytosol | 1.1.1.-, 1.1.1.304, 1.1.1.5 | mpq:ABA45_15125 or mshg:MSG_02480 or star:G3545_11440 or dtm:BJL86_2718 or nov:TQ38_027075 or swi:Swit_3324 or amyy:YIM_25895 or sphr:BSY17_3782 or pset:THL1_4406 or cwo:Cwoe_0562 or gbi:PG2T_13930 or mshg:MSG_02417 or cmb:CSW64_18790 | -
rxn15373_c: (R)-Acetoin:NAD+ oxidoreductase | (-)-acetoin + NAD <=> DTYL + NADH + H+ | cytosol | 1.1.1.303 | mhyd:GTQ55_06805 or dtm:BJL86_2718 or amyy:YIM_25895 or vej:VEJY3_17271 or cwo:Cwoe_0562 | -
rxn01686_c: (S,S)-Butane-2,3-diol:NAD+ oxidoreductase | (S,S)-2,3-Butanediol + NAD <=> NADH + H+ + ACTN | cytosol | 1.1.1.76 | mpq:ABA45_15125 or mshg:MSG_02480 or star:G3545_11440 or dtm:BJL86_2718 or nov:TQ38_027075 or swi:Swit_3324 or amyy:YIM_25895 or sphr:BSY17_3782 or pset:THL1_4406 or cwo:Cwoe_0562 or gbi:PG2T_13930 or mshg:MSG_02417 or cmb:CSW64_18790 | -
rxn34627_c: butanal dehydrogenase | Butanal + NAD + CoA <=> NADH + H+ + Butyryl-CoA | cytosol | 1.2.1.10, 1.2.1.57, 1.2.1.87 | mshg:MSG_04520 or mll:B1R94_19670 | -
rxn00988_c: Acetoacetate:CoA ligase (AMP-forming) | ATP + CoA + Acetoacetate => PPi + AMP + H+ + Acetoacetyl-CoA | cytosol | 6.2.1.16 | mshg:MSG_00576 | -

Genes: dwd:DSCW_22040, dal:Dalk_4382, thu:AC731_008505, mshg:MSG_04538, mhyd:GTQ55_06805, dtm:BJL86_2718, amyy:YIM_25895, vej:VEJY3_17271, cwo:Cwoe_0562, mpq:ABA45_15125, mshg:MSG_02480, star:G3545_11440, nov:TQ38_027075, swi:Swit_3324, sphr:BSY17_3782, pset:THL1_4406, gbi:PG2T_13930, mshg:MSG_02417, cmb:CSW64_18790, mshg:MSG_04520, mll:B1R94_19670, mshg:MSG_00576